Uqcrfs1
Organism: Mus musculus (translated from human by orthology)
Evidence: text mining, prediction, high-throughput screens or automatic expansion of pathway diagrams; not curated as such by hand
Identifier: Q9CR68
Protein name: Cytochrome b-c1 complex subunit Rieske, mitochondrial

Text-mined or predicted regulation:
E2f4 (Transcription factor E2F4) regulates transcription of Uqcrfs1 [HTRIdb, PAZAR, DoRothEA confidence D; PMID 17531812]
Transcription factors without a cited paper, each regulates transcription of Uqcrfs1: Cebpa, Ctcf, Egr1, Esr1, Ets1, Foxa1, Gata3, Prdm14 [PAZAR, DoRothEA confidence D]; Stat1 [HOCOMOCO, PAZAR, DoRothEA confidence C]